Propanoate degradation in Nonomuraea terrae

Class: Organic acid metabolism. Proteins placed by automatic annotation (unreviewed entries).

Member: aconitate hydratase (EC 4.2.1.3). Genes: acnA (E1286_27065, A0A4R4YLW2), acnA (E1286_12505, A0A4R4Z2H1)
  citrate = D-threo-isocitrate [RHEA:10336]
Member: 3-isopropylmalate dehydratase (EC 4.2.1.33). Genes: leuC (E1286_43795, A0A4R4XMR3)
  (2R,3S)-3-isopropylmalate = (2S)-2-isopropylmalate [RHEA:32287]
